# Protein modification

Organism: Arabidopsis thaliana
Source: MapMan bin assignment (Mercator4 X4, Ensembl Plants 39)

Protein modification > N-linked glycosylation (45):
ALG10 ALG12 ALG3 AT1G11560 AT1G16570 AT1G24320 AT1G61790 AT1G76400 AT2G05320 AT2G23400 AT2G39630 AT3G09455 AT3G12587 AT3G45040 AT3G57220 AT4G16710 AT4G18230 AT5G02502 AT5G07630 AT5G38460 AT5G58784 ATDAD1 CGL1 CPT cPT4
cPT5 cPT6 DAD2 DPMS1 DPMS2 DPMS3 FUT12 GALT1 GCS1 GMII HAP6 HEXO2 LEW1 MNS1 MNS2 PSL4 RSW3 STT3A STT3B XYLT

Protein modification > O-linked glycosylation (14):
- AT1G27120 (Galactosyltransferase family protein)
- AT1G74800 (Galactosyltransferase family protein)
- AT2G25260 (Hyp O-arabinosyltransferase-like protein)
- AT2G25300 (Galactosyltransferase family protein)
- AT3G05320 (O-fucosyltransferase family protein)
- AT4G21060 (Galactosyltransferase family protein)
- AT5G13500 (Hyp O-arabinosyltransferase-like protein)
- AT5G53340 (Galactosyltransferase family protein)
- AT5G62620 (Galactosyltransferase family protein)
- RRA1 (Nucleotide-diphospho-sugar transferase family protein)
- RRA2 (Nucleotide-diphospho-sugar transferase family protein)
- RRA3 (Nucleotide-diphospho-sugar transferase family protein)
- SEC (Tetratricopeptide repeat (TPR)-like superfamily protein)
- SPY (Tetratricopeptide repeat (TPR)-like superfamily protein)

Protein modification > hydroxylation (11):
- AT5G66060 (2-oxoglutarate (2OG) and Fe(II)-dependent oxygenase superfamily protein)
- AT4G35810 (2-oxoglutarate (2OG) and Fe(II)-dependent oxygenase superfamily protein)
- AT4G35820 (2-oxoglutarate (2OG) and Fe(II)-dependent oxygenase superfamily protein)
- AT4G25600 (Oxoglutarate/iron-dependent oxygenase)
- AT3G28480 (Oxoglutarate/iron-dependent oxygenase)
- P4H13 (2-oxoglutarate (2OG) and Fe(II)-dependent oxygenase superfamily protein)
- AT1G20270 (2-oxoglutarate (2OG) and Fe(II)-dependent oxygenase superfamily protein)
- AT5G18900 (2-oxoglutarate (2OG) and Fe(II)-dependent oxygenase superfamily protein)
- P4H2 (P4H isoform 2)
- P4H5 (2-oxoglutarate (2OG) and Fe(II)-dependent oxygenase superfamily protein)
- AT-P4H-1 (P4H isoform 1)

Protein modification > disulfide bond formation (10):
- ERO2 (endoplasmic reticulum oxidoreductins 2)
- Erv1 (Erv1/Alr family protein)
- LQY1 (DnaJ/Hsp40 cysteine-rich domain superfamily protein)
- LTO1 (NAD(P)H dehydrogenase (quinone)s)
- MIA40 (Cox19-like CHCH family protein)
- PDIL2-3 (PDI-like 2-3)
- PDIL5-2 (PDI-like 5-2)
- QSOX1 (quiescin-sulfhydryl oxidase 1)
- QSOX2 (quiescin-sulfhydryl oxidase 2)
- SCO2 (protein disulfide isomerase)

Protein modification > ADP-ribosylation (3):
TEJ, PARP2, PARG2

Protein modification > acetylation (7):
ATMAK3 AT2G39000 MAK10 AT1G18335 SRT2 EMB2753 AT5G58450

Protein modification > lipidation (21):
AT5G14850 AT1G63110 AT2G27340 AT1G61280 AT3G57170 AT1G08750 PNT1 AT5G19130 AT2G14255 AT3G07140 AT1G16040 AT3G07180 AT5G46850 AT3G58130 AT2G39445 SETH2 AT4G35530 AT1G12730 AT1G11880 AT5G17250 AT3G01380

Protein modification > phosphorylation (849):
AT1G53440, SNRK2-8, SIK1, WNK1, AT4G25390, AT4G08800, AT2G33170, AT2G20470, MAPKKK9, ATM, AT2G40120, AT3G06640, LECRKA4.3, WAG1, AT1G27190, AT5G18610, AT5G49770, TOR, AT4G02420, AT1G69730, AT1G54610, AT1G76360, AT3G58760, IMK2, AT1G56140,
AT5G02070, SERK4, CR4, AT1G19390, EDR1, AT1G61490, AT5G35580, AT1G55200, AT4G14780, AT4G24100, AT5G06740, AT4G23050, CAK1AT, PERK7, AT1G11303, PHOT1, AT1G67890, WAG2, MEKK3, AT1G74490, AT5G57035, AT1G66880, RIPK, AT4G34220, AT3G26700,
SR1, IRE, BSK3, XIP1, AT3G50230, AT5G03320, MAPKKK16, AT1G69800, AT5G49760, AT2G01820, CPK2, CRK10, AT1G79570, AT5G03640, AT5G58540, AT3G58640, AT5G61550, AT4G31170, AT5G09890, GHR1, MKK10, CRK33, AT1G48220, OST1, AT1G74360,
CIPK25, AT1G53420, AT3G20530, AT5G56790, AT2G23450, CRCK2, AT2G42640, AT2G43850, AT5G22840, BRL3, CRK2, AT1G10850, MAP3KA, CPK6, AT1G24030, AT5G56890, AT4G02630, AT3G21340, BSK8, CDKE;1, AT1G61440, AT5G50860, AT2G30730, AT3G28690, AT1G70130,
AT1G61360, AT2G45910, PPCK2, AT2G19400, CRK41, PRK3, CRLK1, AT3G53590, AT5G24080, AT1G07870, SERK1, AT2G18890, AT5G60310, AT1G72540, AT1G67720, WAK1, AGC1.5, Haspin, AT4G28650, AT1G71410, SPA4, HAF2, AT2G43700, CPK9, AT2G24370,
AT2G36350, AT4G14350, AT1G25390, S6K2, AT2G07180, AT4G28350, AT5G37450, ADK1, MAPKKK14, AT5G43020, PRK2A, CIPK22, AT1G52310, AT1G53080, AT1G70250, PEPR2, CPK5, BSK10, CPK14, ATMAP4K ALPHA1, ckl5, APK1A, AT1G01450, CPK20, AT3G03940,
AT5G18700, RKF1, AT3G59350, AT5G63930, PRK5, CDG1, AT4G13190, SPA1, HLECRK, PERK14, CPK21, NCRK, AT1G72180, ckl4, WNK8, CPK23, SIP1, MRH1, MAPKKK13, AT4G28670, MAPKKK5, AT4G19110, HAF01, BAM3, WAK3,
AT5G20310, CERK1, GSK1, AT1G14390, AT5G07620, AT2G23300, CRK8, MAPKKK15, AT4G39270, RKL1, CPK31, AT5G26150, AT2G16250, AT5G53320, CRK14, CRK5, AT3G50720, AT4G10730, PBL1, AT4G29050, AT1G16270, AT1G52540, ckl7, PSKR1, AT2G23950,
CKI1, LYK2, AT5G58300, BSK4, AT1G49580, LECRKA4.1, AT1G57700, WNK3, ANX1, AT5G35380, AT2G25790, AT2G07020, AT5G65530, WAKL1, CRK31, EMB1290, AT2G27060, AT3G15220, AT5G35370, SRF1, AT1G69910, RFO1, AT3G08870, B120, AT2G40270,
CKA1, MPK10, MKK5, AT1G03740, AT1G80640, AT5G39020, SnRK1.3, AT5G56040, AT1G70110, PRK6, UCN, AT1G23700, AT5G18190, SRF2, FLS2, AT3G61960, CIPK19, AT1G17910, CRLK2, AT2G16750, AT3G01490, AT1G69990, BSK11, MKK3, AT4G34500,
AT2G01210, AT3G45330, MPK9, CIPK2, SRF3, AT3G24790, MKK2, AT5G51770, WNK4, MKK4, NAK, AT2G45590, AT3G15890, CKL13, AT1G61550, AT4G20790, CRCK3, AT3G44850, WNK9, PERK4, AT5G48940, CRK15, AT5G63710, CRK13, AT3G11870,
MPK17, AT3G28450, AT1G72460, MAPKKK19, AT3G59730, AT1G18160, SRF8, AT3G28040, PERK5, AT5G49780, AT1G56130, AT3G08680, ARSK1, PPK1, PERK9, AT1G22720, BSK9, AT3G03770, AT3G47090, NP3, AT1G63430, AT5G06940, AT5G37350, AT4G33080, SSP,
CIPK21, AT5G61350, NEK6, AT3G17410, AT3G23750, AT3G57830, AT2G29250, MPK18, AT1G09440, AT3G45390, AT4G10010, AT1G06840, AT1G11280, CKB1, CPK1, AT1G11300, AT1G35710, ckl8, AT1G74330, CIPK15, MHK, ERL2, LRR XI-23, AT5G41180, CRK36,
STY46, AT4G35500, AT3G47580, AT1G64210, AT1G61480, SRF5, AT5G10290, AT1G64300, AT4G32000, IBS1, AT2G32850, AT5G61560, WAK2, GRIK2, CRK7, YDA, AKINBETA1, AT4G13000, AT3G45420, AT1G65950, CDPK2, CRK12, AT5G45780, CRK4, AT4G36180,
RUL1, MAPKKK6, AT4G08850, AT2G30940, AT5G39000, ATPK7, AT4G37250, CIPK4, MAPKKK21, AT1G61400, SPA3, AT2G36570, AT5G16500, CIPK13, CLV1, CPK19, AT1G34110, AT5G50000, AT4G17660, AT5G49750, AT1G34420, CPK25, AT3G17750, PERK10, AT1G33260,
AT3G09830, VPS15, ATMPK8, AT2G02780, AT5G10530, Nek7, AT4G24480, AT1G61430, AT5G39030, AT1G49730, AT2G31010, MPK12, ATH13, AT1G68400, HAE, AT3G06620, PERK3, AT3G47570, AT4G23740, KIPK, AT1G17230, KIN11, CRK16, AT1G33940, CPK33,
CRK29, AT1G08590, CRK40, AT4G27300, AT4G03230, CRK18, ATSK12, AT3G59750, AT1G60630, AT1G61420, AT4G24810, AT4G01330, CRCK1, CDKC2, FEI2, WNK5, AT2G46850, CIPK17, CRK38, ATR, AT1G03920, AT5G12000, AT1G07460, AT4G32250, AT1G07650,
AT1G15530, CCR1, SIP4, AT1G16260, WNK10, RSH3, CRK19, AT5G46080, CRK23, NEK2, BIK1, AT4G35030, MEK1, RK3, AT4G22730, CRK27, CIPK3, CRK25, RK1, CAK4, CKB2, AT5G67200, COP1, WAKL6, AT1G25320,
GPK1, AT3G05050, AT4G11900, AT1G61500, WRKY19, AT1G49180, AT1G69790, Kin3, WNK6, SRF4, CRK24, AT1G61640, AT4G14480, SK41, BAK1, AT4G31230, AT5G18500, CRK11, SERK2, RLK, AT1G67580, AT5G24810, AT1G11390, UCNL, WAK5,
ATMRK1, IRE1-1, D6PKL1, PDK1, AT4G10390, NEK5, AT1G76370, AT4G31100, AME3, AT5G63940, AT3G53810, CRK28, CKB4, AT5G14210, AT3G19300, PEPR1, AT4G25160, PID, IKU2, CIPK9, NEK3, ANX2, AT5G11850, PSY1R, EMS1,
AT2G24130, AT5G51560, AT2G21480, AT4G04960, WAKL5, AT5G10020, GSO2, AT5G40540, AT1G70450, MPK7, AT5G62710, BSK5, AT2G17170, SD1-13, AT3G24715, SRF7, PERK11, AT4G18950, RK2, AT4G36080, FU, AT3G16530, AT1G77280, BRL1, AT1G16760,
AT3G25840, AT5G48740, AT5G11020, AT2G31800, SERK5, MPK20, AT3G53930, GSO1, AT5G63370, CRK21, AT5G44290, AT3G49370, CRK32, KIN10, ATN1, AT1G29740, CPK28, CPK7, CPK15, AT1G12460, AT1G53430, YAK1, AT4G16970, CRK6, NEK1,
AT4G18250, AT1G61370, AT1G48210, AT3G49060, AT5G21222, SD2-5, cdc2cAt, AT3G01300, AT5G59270, ckl3, SNRK2.3, AT5G14720, WEE1, AT1G13350, AT2G43230, D6PKL2, MKK8, CPK29, AT2G42290, AT5G51270, AT5G65240, AT5G60270, AT4G31250, AT2G19130, AT3G62220,
AT3G25490, AGC2-1, AT5G59260, PRK4, AT5G26110, AT2G25760, AT5G63410, AT3G56050, AT5G07150, RPK1, GRIK1, AT5G45840, ATATH8, AT5G16590, IRE1A, AT5G66790, SPA2, FC2, ckl10, AT5G25930, RLK4, SK13, CPK18, AT3G19100, SRF6,
PK1B, AT2G29220, AT5G57610, AT1G48490, CTR1, AT2G41890, AT2G43690, AT1G66830, WAK4, AT1G67510, MAPKKK18, AT2G15300, AUR3, AT2G37050, CCR4, RKF3, WNK2, AT5G24100, AT3G50730, PERK6, AT2G40860, AT1G33770, MEE62, PEPKR1, AT5G20050,
MPK11, BRL2, AT3G53840, AT5G58950, CIPK8, AT4G26540, CPK32, AT1G67520, CRK34, PK3, AT5G35960, NP2, SOS2, AT5G01950, PPCK1, CPK13, NEK4, STN8, AT3G13690, AT1G62950, AT3G15356, MEKK1, CRK26, SNRK2.4, BIN2,
BAM2, AT3G10540, APK2B, AT1G11330, CDKB1;1, CDKD1;1, AT5G22050, WAKL10, CIPK23, AT1G75640, AT1G04700, AT1G45160, AT4G27290, WAKL4, AT5G41730, AT5G01890, AT1G56145, CPK26, AT4G31110, PXY, MPK1, AT1G73450, WAKL2, AT2G19410, AT1G80870,
CKB3, CCR2, AT5G61570, AT3G02880, LECRKA4.2, CPK22, RBK1, AT2G24990, CRK37, AT1G79640, CIPK7, AT3G06630, AT1G61860, AT1G11340, AT5G45430, PSKR2, RUP2, AT3G01085, AT5G42120, AT1G61390, AT1G22870, AT1G71530, AT1G06700, AT2G45340, AT1G79620,
ERL1, AT3G61160, AT1G30640, AT2G24360, AT5G60280, AT3G47110, AT3G03930, GCN2, CST, AT1G72760, AT1G17540, D6PK, AT3G51270, MPK14, AT3G45430, AT5G57670, AT5G55830, EFR, BSK7, PTI1-4, AT3G59740, AT1G09600, AUR2, AT3G20200, AT1G56120,
AT1G78940, ATSIK, AT1G26970, AT3G07700, AT3G46930, AT1G29730, AT5G38990, MAPKKK17, CDPK19, AT1G53050, CIPK26, AT5G66710, PERK13, FC1, AT2G37840, AT1G61610, SD1-29, AT5G58150, AT2G25220, AT5G59700, CKA3, AT2G23200, AT1G24650, CRK3, AT1G70430,
AT4G00960, AT4G22940, LYK4, NIK2, ckl12, AT3G45410, CRK30, AT2G17530, CPK27, AT1G56720, APK2A, MPK19, AT3G55550, PRK1, AT5G03350, MPK5, RPK2, LecRK-I.9, AT1G54820, AT2G39110, AT1G18390, WNK7, SNRK2.10, AT3G02810, MOL1,
AT1G11050, AT5G24970, PID2, AT3G45440, AT5G47070, AT5G42440, PK1, AT1G71810, AT5G03140, ATMPK13, AT1G21590, MPK2, NP1, RUP1, LYK5, FEI1, RLK902, AT3G22750, SNRK2.2, CKA2, AT3G23310, CRK22, NIK3, AT3G46760, CIPK20,
AT2G35050, AT5G60320, AT2G42960, AT3G14840, PR5K, AT3G57120, AT2G39360, MAPKKK20, AT4G02410, AT5G65600, AT5G38210, ACDO1, AT2G44830, AT4G39110, AT1G29720, AGC1.7, CRK39, AT1G73460, AT1G01540, AT5G01850, AT5G49470, AT3G59830, STY8, AT2G28590, CIPK5,
PHOT2, AT1G73660, RBK2, AT1G61460, CIPK16, AT2G30740, HSL2, SK42, PERK12, CES101, SNRK2.1, AT1G11410, AT3G46920, BAM1, MKK7, CRK42, CCR3, AT3G53640, AT1G53070, AT2G28060, CIPK18, AT5G65500, SNRK2.9, CRK20

Protein modification > tyrosine sulfation (1):
TPST

Protein modification > dephosphorylation (135):
- ABI1 (Protein phosphatase 2C family protein)
- ABI2 (Protein phosphatase 2C family protein)
- AHG1 (Protein phosphatase 2C family protein)
- AT1G03590 (Protein phosphatase 2C family protein)
- AT1G03960 (Calcium-binding EF hand family protein)
- AT1G09160 (Protein phosphatase 2C family protein)
- AT1G13460 (Protein phosphatase 2A regulatory B subunit family protein)
- AT1G16220 (Protein phosphatase 2C family protein)
- AT1G20320 (Haloacid dehalogenase-like hydrolase (HAD) superfamily protein)
- AT1G29770 (Haloacid dehalogenase-like hydrolase (HAD) superfamily protein)
- AT1G29780 (Haloacid dehalogenase-like hydrolase (HAD) superfamily protein)
- AT1G34750 (Protein phosphatase 2C family protein)
- AT1G43600 (Haloacid dehalogenase-like hydrolase (HAD) superfamily protein)
- AT1G43610 (Haloacid dehalogenase-like hydrolase (HAD) superfamily protein)
- AT1G48120 (serine/threonine-protein phosphatase 7 long form-like protein)
- AT1G54450 (Calcium-binding EF-hand family protein)
- AT1G67820 (Protein phosphatase 2C family protein)
- AT1G68410 (Protein phosphatase 2C family protein)
- AT1G73820 (Ssu72-like family protein)
- AT1G78200 (Protein phosphatase 2C family protein)
- AT1G79630 (Protein phosphatase 2C family protein)
- AT2G02290 (Haloacid dehalogenase-like hydrolase (HAD) superfamily protein)
- AT2G04930 (Haloacid dehalogenase-like hydrolase (HAD) superfamily protein)
- AT2G25070 (Protein phosphatase 2C family protein)
- AT2G34740 (protein phosphatase 2C family protein)
- AT2G35680 (Phosphotyrosine protein phosphatases superfamily protein)
- AT2G36540 (Haloacid dehalogenase-like hydrolase (HAD) superfamily protein)
- AT2G36550 (haloacid dehalogenase-like hydrolase family protein)
- AT3G02750 (Protein phosphatase 2C family protein)
- AT3G05640 (Protein phosphatase 2C family protein)
- AT3G06670 (binding protein)
- AT3G12620 (Protein phosphatase 2C family protein)
- AT3G15260 (Protein phosphatase 2C family protein)
- AT3G16560 (Protein phosphatase 2C family protein)
- AT3G16800 (Protein phosphatase 2C family protein)
- AT3G17090 (Protein phosphatase 2C family protein)
- AT3G17550 (Haloacid dehalogenase-like hydrolase (HAD) superfamily protein)
- AT3G19595 (Haloacid dehalogenase-like hydrolase (HAD) superfamily protein)
- AT3G21650 (Protein phosphatase 2A regulatory B subunit family protein)
- AT3G26020 (Protein phosphatase 2A regulatory B subunit family protein)
- AT3G29760 (Haloacid dehalogenase-like hydrolase (HAD) superfamily protein)
- AT3G44620 (protein-tyrosine phosphatase)
- AT3G51370 (Protein phosphatase 2C family protein)
- AT3G51470 (Protein phosphatase 2C family protein)
- AT3G54930 (Protein phosphatase 2A regulatory B subunit family protein)
- AT3G55050 (Protein phosphatase 2C family protein)
- AT3G63320 (Protein phosphatase 2C family protein)
- AT3G63340 (kinase superfamily protein)
- AT4G26190 (Haloacid dehalogenase-like hydrolase (HAD) superfamily protein)
- AT4G28400 (Protein phosphatase 2C family protein)
- AT4G31860 (Protein phosphatase 2C family protein)
- AT4G32950 (Protein phosphatase 2C family protein)
- AT4G33920 (Protein phosphatase 2C family protein)
- AT4G38520 (Protein phosphatase 2C family protein)
- AT5G01700 (Protein phosphatase 2C family protein)
- AT5G02760 (Protein phosphatase 2C family protein)
- AT5G06750 (Protein phosphatase 2C family protein)
- AT5G10900 (Calcineurin-like metallo-phosphoesterase superfamily protein)
- AT5G17070 (serine/threonine-protein phosphatase 4 regulatory subunit-like protein)
- AT5G23470 (Haloacid dehalogenase-like hydrolase (HAD) superfamily protein)
- AT5G26010 (Protein phosphatase 2C family protein)
- AT5G27930 (Protein phosphatase 2C family protein)
- AT5G28850 (Calcium-binding EF-hand family protein)
- AT5G28900 (Calcium-binding EF-hand family protein)
- AT5G36790 (Haloacid dehalogenase-like hydrolase (HAD) superfamily protein)
- AT5G44090 (Calcium-binding EF-hand family protein)
- AT5G45700 (Haloacid dehalogenase-like hydrolase (HAD) superfamily protein)
- AT5G49390 (serine/threonine-protein phosphatase 4 regulatory subunit-like protein)
- AT5G54210 (Haloacid dehalogenase-like hydrolase (HAD) superfamily protein)
- AT5G56610 (Phosphotyrosine protein phosphatases superfamily protein)
- AT5G66080 (Protein phosphatase 2C family protein)
- ATB' BETA (Protein phosphatase 2A regulatory B subunit family protein)
- ATB' DELTA (serine/threonine protein phosphatase 2A 55 kDa regulatory subunit B prime delta)
- ATB' GAMMA (Protein phosphatase 2A regulatory B subunit family protein)
- B ALPHA (protein phosphatase 2A 55 kDa regulatory subunit B alpha isoform)
- BSL2 (BRI1 suppressor 1 (BSU1)-like 2)
- BSL3 (BRI1 suppressor 1 (BSU1)-like 3)
- BSU1 (Serine/threonine protein phosphatase family protein)
- CPL1 (C-terminal domain phosphatase-like 1)
- CPL2 (carboxyl-terminal domain (ctd) phosphatase-like 2)
- CPL3
- CPL4 (C-terminal domain phosphatase-like 4)
- CPL5 (RNA polymerase II carboxy-terminal domain phosphatase-like protein)
- DSPTP1 (dual specificity protein phosphatase 1)
- EYA (eyes absent-like protein)
- FYPP1 (Calcineurin-like metallo-phosphoesterase superfamily protein)
- FYPP3 (flower-specific, phytochrome-associated protein phosphatase 3)
- HAB1 (HYPERSENSITIVE TO ABA1)
- HAB2 (homology to ABI2)
- HAI1 (PP2C protein (Clade A protein phosphatases type 2C))
- HAI2 (highly ABA-induced PP2C protein 2)
- HAI3 (highly ABA-induced PP2C protein 3)
- IBR5 (indole-3-butyric acid response 5)
- LSF1 (uncharacterized protein)
- MKP2 (MAPK phosphatase 2)
- MTM2 (Myotubularin-like phosphatases II superfamily)
- PAPP2C (phytochrome-associated protein phosphatase type 2C)
- PEN2
- PGLP1 (2-phosphoglycolate phosphatase 1)
- PGLP2 (2-phosphoglycolate phosphatase 2)
- PHS1
- PIA1
- PLL1 (poltergeist like 1)
- PLL2 (pol-like 2)
- PLL3 (pol-like 3)
- PLL4 (poltergeist like 4)
- PLL5 (pol-like 5)
- POL (Protein phosphatase 2C family protein)
- PP2A (serine/threonine protein phosphatase 2A)
- PP2A-1 (protein phosphatase 2A-2)
- PP2A-2 (protein phosphatase 2A-2)
- PP2A-3 (protein phosphatase 2A-3)
- PP2AA2 (protein phosphatase 2A subunit A2)
- PP2AA3 (protein phosphatase 2A subunit A3)
- PP2C52 (Protein phosphatase 2C family protein)
- PP2C74 (Protein phosphatase 2C family protein)
- PP2CA (protein phosphatase 2CA)
- PP2CG1 (Protein phosphatase 2C family protein)
- PP5.2 (protein phosphatase 5.2)
- PP7 (serine/threonine phosphatase 7)
- PPX1 (protein phosphatase X 1)
- PTP1 (protein tyrosine phosphatase 1)
- RCN1 (ARM repeat superfamily protein)
- SLP1 (Calcineurin-like metallo-phosphoesterase superfamily protein)
- SLP2
- SSP4 (SCP1-like small phosphatase 4)
- SSP4b (SCP1-like small phosphatase 4b)
- SSP5 (SCP1-like small phosphatase 5)
- TIM50 (Haloacid dehalogenase-like hydrolase (HAD) superfamily protein)
- TOPP1 (type one protein phosphatase 1)
- TOPP2 (type one serine/threonine protein phosphatase 2)
- TOPP5 (type one serine/threonine protein phosphatase 5)
- TOPP6 (type one serine/threonine protein phosphatase 6)
- TOPP8 (Calcineurin-like metallo-phosphoesterase superfamily protein)
- TOPP9 (Calcineurin-like metallo-phosphoesterase superfamily protein)

Protein modification > S-nitrosylation and denitrosylation (4):
- ATTRX4 (Thioredoxin superfamily protein)
- TRX3 (thioredoxin 3)
- TRX5 (thioredoxin H-type 5)
- HOT5 (GroES-like zinc-binding dehydrogenase family protein)

Protein modification > S-glutathionylation and deglutathionylation (69):
AT1G03020, AT1G06830, AT1G77370, AT2G20270, AT2G30540, AT2G47870, AT3G62930, AT3G62960, AT4G15660, AT4G15670, AT4G15690, AT4G15700, AT4G33040, AT5G11930, AT5G18600, AT5G20500, ATGSTF13, ERD9, GRX480, GRXC1, GRXC2, GrxC5, GRXS13, GSTF10, GSTF11,
GSTF12, GSTF14, GSTF2, GSTF3, GSTF4, GSTF5, GSTF6, GSTF7, GSTF8, GSTF9, GSTL1, GSTL2, GSTL3, GSTT2, GSTT3, GSTU1, GSTU10, GSTU11, GSTU12, GSTU13, GSTU14, GSTU15, GSTU16, GSTU18, GSTU2,
GSTU20, GSTU21, GSTU22, GSTU23, GSTU24, GSTU25, GSTU26, GSTU27, GSTU28, GSTU3, GSTU4, GSTU5, GSTU6, GSTU7, GSTU8, GSTU9, GSTZ1, GSTZ2, ROXY2

Protein modification > protein folding and quality control (61):
- AT1G18170 (FKBP-like peptidyl-prolyl cis-trans isomerase family protein)
- AT1G20810 (FKBP-like peptidyl-prolyl cis-trans isomerase family protein)
- AT1G26940 (Cyclophilin-like peptidyl-prolyl cis-trans isomerase family protein)
- AT1G53780 (26S proteasome regulatory complex ATPase)
- AT1G73230 (Nascent polypeptide-associated complex NAC)
- AT1G73655 (FKBP-like peptidyl-prolyl cis-trans isomerase family protein)
- AT1G74070 (Cyclophilin-like peptidyl-prolyl cis-trans isomerase family protein)
- AT2G21130 (Cyclophilin-like peptidyl-prolyl cis-trans isomerase family protein)
- AT2G38730 (Cyclophilin-like peptidyl-prolyl cis-trans isomerase family protein)
- AT2G43560 (FKBP-like peptidyl-prolyl cis-trans isomerase family protein)
- AT2G47320 (Cyclophilin-like peptidyl-prolyl cis-trans isomerase family protein)
- AT3G11450 (DnaJ and Myb-like DNA-binding domain-containing protein)
- AT3G12340 (FKBP-like peptidyl-prolyl cis-trans isomerase family protein)
- AT3G12390 (Nascent polypeptide-associated complex (NAC), alpha subunit family protein)
- AT3G15520 (Cyclophilin-like peptidyl-prolyl cis-trans isomerase family protein)
- AT3G22920 (Cyclophilin-like peptidyl-prolyl cis-trans isomerase family protein)
- AT3G55520 (FKBP-like peptidyl-prolyl cis-trans isomerase family protein)
- AT3G60370 (FKBP-like peptidyl-prolyl cis-trans isomerase family protein)
- AT3G63400 (Cyclophilin-like peptidyl-prolyl cis-trans isomerase family protein)
- AT3G66654 (Cyclophilin-like peptidyl-prolyl cis-trans isomerase family protein)
- AT4G10480 (Nascent polypeptide-associated complex (NAC), alpha subunit family protein)
- AT4G19830 (FKBP-like peptidyl-prolyl cis-trans isomerase family protein)
- AT4G26555 (FKBP-like peptidyl-prolyl cis-trans isomerase family protein)
- AT4G32420 (Cyclophilin-like peptidyl-prolyl cis-trans isomerase family protein)
- AT4G33060 (Cyclophilin-like peptidyl-prolyl cis-trans isomerase family protein)
- AT4G34960 (Cyclophilin-like peptidyl-prolyl cis-trans isomerase family protein)
- AT5G05420 (FKBP-like peptidyl-prolyl cis-trans isomerase family protein)
- AT5G06110 (DnaJ and myb-like DNA-binding domain-containing protein)
- AT5G07340 (Calreticulin family protein)
- AT5G13410 (FKBP-like peptidyl-prolyl cis-trans isomerase family protein)
- AT5G19370 (rhodanese-like domain-containing protein / PPIC-type PPIASE domain-containing protein)
- AT5G35100 (Cyclophilin-like peptidyl-prolyl cis-trans isomerase family protein)
- AT5G43710 (Glycosyl hydrolase family 47 protein)
- AT5G48570 (FKBP-type peptidyl-prolyl cis-trans isomerase family protein)
- BIP1 (heat shock protein 70 (Hsp 70) family protein)
- BIP2 (Heat shock protein 70 (Hsp 70) family protein)
- BIP3 (Heat shock protein 70 (Hsp 70) family protein)
- CNX1 (calnexin 1)
- CRT1b (calreticulin 1b)
- CRT3 (calreticulin 3)
- CYP38 (cyclophilin 38)
- CYP5 (cyclophilin 5)
- CYP59 (cyclophilin 59)
- EBS1 (EMS-MUTAGENIZED BRI1 SUPPRESSOR 1)
- FKBP13 (FK506-binding protein 13)
- FKBP15-1 (FK506-binding protein 15 kD-1)
- FKBP53 (FK506 BINDING PROTEIN 53)
- MNS3 (alpha-mannosidase 3)
- NACA2 (nascent polypeptide-associated complex subunit alpha-like protein 2)
- NACA3 (nascent polypeptide-associated complex subunit alpha-like protein 3)
- NACA5 (nascent polypeptide-associated complex subunit alpha-like protein 5)
- PAS1 (FKBP-type peptidyl-prolyl cis-trans isomerase family protein)
- PIN1AT (peptidylprolyl cis/trans isomerase, NIMA-interacting 1)
- PnsL4 (FK506-binding protein 16-2)
- Pnsl5 (cyclophilin 20-2)
- PUB49 (plant U-box 49)
- ROC2 (rotamase cyclophilin 2)
- ROC3 (rotamase CYP 3)
- ROC4 (rotamase CYP 4)
- ROC5 (rotamase cyclophilin 5)
- ROF1 (rotamase FKBP 1)

Protein modification > peptide maturation (34):
ARASP AT1G09300 AT1G23465 AT1G29960 AT1G51980 AT1G53530 AT2G22425 AT2G31440 AT3G03420 AT3G05230 AT3G08980 AT3G15710 AT3G52640 AT3G57680 AT4G04200 AT4G17740 AT4G20310 AT5G09310 AT5G46390 AT5G51540 EGY2 PLSP1 Plsp2A PREP1 PREP2
PS1 PS2 S1P SPP SPPL2 SPPL3 SPPL4 SPPL5 TPP

Protein modification > protein repair (2):
- PIMT1 (protein-l-isoaspartate methyltransferase 1)
- PIMT2 (protein-l-isoaspartate methyltransferase 2)

Identifier: 18
Child terms with annotated genes: Protein modification > N-linked glycosylation (45); Protein modification > O-linked glycosylation (14); Protein modification > hydroxylation (11); Protein modification > disulfide bond formation (10); Protein modification > ADP-ribosylation (3); Protein modification > acetylation (7); Protein modification > lipidation (21); Protein modification > phosphorylation (849); Protein modification > tyrosine sulfation (1); Protein modification > dephosphorylation (135); Protein modification > S-nitrosylation and denitrosylation (4); Protein modification > S-glutathionylation and deglutathionylation (69); Protein modification > protein folding and quality control (61); Protein modification > peptide maturation (34); Protein modification > protein repair (2)
